MapMan bin: 10 > 1 > 2 > 1 > 4
Species: Solanum tuberosum
Database: MapMan bin assignment (Mercator4 v7, UniTato)
Identifier: 10.1.2.1.4
Parent bin: Phytohormone action > abscisic acid > perception and signalling > receptor activities

Genes assigned to this bin (1):
- Soltu.DM.07G015100
